1,4-dihydroxy-2-naphthoate biosynthesis in Actinomyces glycerinitolerans

Class: Quinol/quinone metabolism. Proteins placed by automatic annotation (unreviewed entries).

Sub-pathway: 1,4-dihydroxy-2-naphthoate from chorismate
Step 2 of 7: 2-succinyl-5-enolpyruvyl-6-hydroxy-3-cyclohexene-1-carboxylic-acid synthase (EC 2.2.1.9). Genes: menD (ACGLYG10_1909, A0A1M4S0I8)
  isochorismate + 2-oxoglutarate + H(+) = 5-enolpyruvoyl-6-hydroxy-2-succinyl-cyclohex-3-ene-1-carboxylate + CO2 [RHEA:25593]
Step 4 of 7: o-succinylbenzoate synthase (EC 4.2.1.113). Genes: menC (ACGLYG10_1910, A0A1M4S0M6)
  (1R,6R)-6-hydroxy-2-succinyl-cyclohexa-2,4-diene-1-carboxylate = 2-succinylbenzoate + H2O [RHEA:10196]
Step 6 of 7: 1,4-dihydroxy-2-naphthoyl-CoA synthase (EC 4.1.3.36). Genes: menB (ACGLYG10_1098, A0A1M4RY55)
  2-succinylbenzoyl-CoA + H(+) = 1,4-dihydroxy-2-naphthoyl-CoA + H2O [RHEA:26562]
